Clusters of the STRING functional association network
Organism: Streptoalloteichus hindustanus

Inhibition of nitric oxide production, and Domain in cystathionine beta-synthase and other proteins.: SHF11366.1 (CBS domain-containing protein); SHF94240.1 (CBS domain-containing protein); SHF94264.1 (Hypothetical protein); SHF94288.1 (Hypothetical protein); SHF94305.1 (Hypothetical protein)
Mixed, incl. mRNA surveillance pathway, and RNA ligase activity: SHF29154.1 (Hypothetical protein); SHF29220.1 (Hemerythrin HHE cation binding domain-containing protein); SHF29247.1 (Hypothetical protein); SHF29270.1 (Hypothetical protein); SHF29300.1 (Hypothetical protein); SHF29328.1 (Hypothetical protein); SHF37613.1 (Hypothetical protein); SHF37639.1 (tRNA-splicing ligase RtcB); SHF29103.1 (Hypothetical protein); SHF29124.1 (CBS domain-containing protein)
mRNA surveillance pathway, and Hemerythrin-like: SHF29220.1 (Hemerythrin HHE cation binding domain-containing protein); SHF29247.1 (Hypothetical protein); SHF29270.1 (Hypothetical protein); SHF29300.1 (Hypothetical protein); SHF29328.1 (Hypothetical protein)
Mixed, incl. HRDC domain, and RecQ zinc-binding: topA (DNA topoisomerase I); SHF44011.1 (ATP-dependent DNA helicase RecQ); SHG15197.1 (RecF/RecN/SMC N terminal domain-containing protein); SHG37428.1 (ATP-dependent DNA helicase, Rep family); SHG87881.1 (Calcineurin-like phosphoesterase)
Mixed, incl. S-adenosylmethionine cycle, and Class II aldolase/adducin N-terminal: SHG85323.1 (Hypothetical protein); SHG85351.1 (CBS domain-containing protein); mtnC (Acireductone synthase); mtnB (Methylthioribulose-1-phosphate dehydratase); mtnD (Acireductone dioxygenase apoprotein); SHG85136.1 (CBS domain-containing protein); SHG99881.1 (Translation initiation factor 2B subunit I family (IF-2BI))
Mixed, incl. TAP-like protein, and Putative stress-induced transcription regulator: SHE46722.1 (Hypothetical protein); SHE46758.1 (Protein of unknown function); SHE51737.1 (Alpha/beta hydrolase fold); SHE66945.1 (Alpha/beta hydrolase fold); SHE66985.1 (TAP-like protein); SHE67019.1 (Hypothetical protein); SHE70423.1 (Hypothetical protein); SHE70455.1 (Hypothetical protein); SHF10784.1 (Hypothetical protein); SHF10854.1 (Low affinity iron permease); SHF16569.1 (Alpha/beta hydrolase fold); SHF16600.1 (Ankyrin repeat-containing protein); SHF32303.1 (Hypothetical protein); SHF32335.1 (MerR family transcriptional regulator, redox-sensitive transcriptional); kptA (Putative RNA 2'-phosphotransferase); SHF40828.1 (Conserved TM helix); SHF40852.1 (TAP-like protein); SHF40879.1 (TAP-like protein); SHF58813.1 (Acetyltransferase (GNAT) family protein); SHF58838.1 (ADP-ribosylglycohydrolase); SHF62989.1 (Hypothetical protein); SHF63017.1 (Alpha/beta hydrolase fold); SHF87120.1 (TAP-like protein); SHF88697.1 (Hypothetical protein); SHF88722.1 (Enoyl-(Acyl carrier protein) reductase); SHF89053.1 (TAP-like protein); SHG04113.1 (Hypothetical protein); SHG04147.1 (Rhodanese-related sulfurtransferase); SHG04179.1 (Cysteine dioxygenase type I); SHG04255.1 (Iron complex transport system ATP-binding protein); SHG11331.1 (TAP-like protein); SHG24287.1 (TAP-like protein); SHG26352.1 (Conserved protein containing a Zn-ribbon-like motif, possibly RNA-bind); SHG26775.1 (Alpha/beta hydrolase fold); SHG26804.1 (Predicted kinase, aminoglycoside phosphotransferase (APT) family); SHG26831.1 (Hypothetical protein); SHG20856.1 (Conserved protein containing a Zn-ribbon-like motif, possibly RNA-bind); SHG20880.1 (Pimeloyl-ACP methyl ester carboxylesterase); SHG55247.1 (Uncharacterized membrane protein, YccA/Bax inhibitor family); SHG70197.1 (Platelet-activating factor acetylhydrolase, isoform II); SHG70229.1 (Hypothetical protein); SHG67116.1 (Phytanoyl-CoA dioxygenase (PhyH)); SHG72906.1 (Hypothetical protein); SHG72950.1 (F5/8 type C domain-containing protein); SHG72984.1 (Hypothetical protein); SHG73023.1 (Hypothetical protein); SHG73063.1 (Hypothetical protein); SHG73092.1 (Hypothetical protein); SHG72792.1 (Hypothetical protein); SHG72827.1 (Hypothetical protein); SHG72864.1 (Haemagluttinin repeat-containing protein); SHG81233.1 (Conserved protein containing a Zn-ribbon-like motif, possibly RNA-bind); SHG87821.1 (Platelet-activating factor acetylhydrolase, isoform II); SHG87853.1 (Hypothetical protein); SHG92611.1 (Alpha/beta hydrolase fold); SHG92651.1 (Alpha/beta hydrolase fold); SHH11383.1 (TAP-like protein)
Mixed, incl. TAP-like protein, and Putative stress-induced transcription regulator: SHE51737.1 (Alpha/beta hydrolase fold); SHE66945.1 (Alpha/beta hydrolase fold); SHE66985.1 (TAP-like protein); SHE70423.1 (Hypothetical protein); SHE70455.1 (Hypothetical protein); SHF16569.1 (Alpha/beta hydrolase fold); SHF16600.1 (Ankyrin repeat-containing protein); SHF40828.1 (Conserved TM helix); SHF40852.1 (TAP-like protein); SHF40879.1 (TAP-like protein); SHF62989.1 (Hypothetical protein); SHF63017.1 (Alpha/beta hydrolase fold); SHF87120.1 (TAP-like protein); SHF89053.1 (TAP-like protein); SHG04113.1 (Hypothetical protein); SHG04147.1 (Rhodanese-related sulfurtransferase); SHG04179.1 (Cysteine dioxygenase type I); SHG04255.1 (Iron complex transport system ATP-binding protein); SHG11331.1 (TAP-like protein); SHG24287.1 (TAP-like protein); SHG26352.1 (Conserved protein containing a Zn-ribbon-like motif, possibly RNA-bind); SHG26775.1 (Alpha/beta hydrolase fold); SHG26804.1 (Predicted kinase, aminoglycoside phosphotransferase (APT) family); SHG26831.1 (Hypothetical protein); SHG20856.1 (Conserved protein containing a Zn-ribbon-like motif, possibly RNA-bind); SHG20880.1 (Pimeloyl-ACP methyl ester carboxylesterase); SHG55247.1 (Uncharacterized membrane protein, YccA/Bax inhibitor family); SHG70197.1 (Platelet-activating factor acetylhydrolase, isoform II); SHG70229.1 (Hypothetical protein); SHG67116.1 (Phytanoyl-CoA dioxygenase (PhyH)); SHG72906.1 (Hypothetical protein); SHG72950.1 (F5/8 type C domain-containing protein); SHG72984.1 (Hypothetical protein); SHG73023.1 (Hypothetical protein); SHG73063.1 (Hypothetical protein); SHG73092.1 (Hypothetical protein); SHG72792.1 (Hypothetical protein); SHG72827.1 (Hypothetical protein); SHG72864.1 (Haemagluttinin repeat-containing protein); SHG81233.1 (Conserved protein containing a Zn-ribbon-like motif, possibly RNA-bind); SHG87821.1 (Platelet-activating factor acetylhydrolase, isoform II); SHG87853.1 (Hypothetical protein); SHG92611.1 (Alpha/beta hydrolase fold); SHG92651.1 (Alpha/beta hydrolase fold); SHH11383.1 (TAP-like protein)
Mixed, incl. TAP-like protein, and Putative stress-induced transcription regulator: SHE51737.1 (Alpha/beta hydrolase fold); SHE66945.1 (Alpha/beta hydrolase fold); SHE66985.1 (TAP-like protein); SHE70423.1 (Hypothetical protein); SHE70455.1 (Hypothetical protein); SHF16569.1 (Alpha/beta hydrolase fold); SHF16600.1 (Ankyrin repeat-containing protein); SHF40828.1 (Conserved TM helix); SHF40852.1 (TAP-like protein); SHF40879.1 (TAP-like protein); SHF62989.1 (Hypothetical protein); SHF63017.1 (Alpha/beta hydrolase fold); SHF87120.1 (TAP-like protein); SHF89053.1 (TAP-like protein); SHG04113.1 (Hypothetical protein); SHG04147.1 (Rhodanese-related sulfurtransferase); SHG04179.1 (Cysteine dioxygenase type I); SHG04255.1 (Iron complex transport system ATP-binding protein); SHG11331.1 (TAP-like protein); SHG24287.1 (TAP-like protein); SHG26352.1 (Conserved protein containing a Zn-ribbon-like motif, possibly RNA-bind); SHG26775.1 (Alpha/beta hydrolase fold); SHG26804.1 (Predicted kinase, aminoglycoside phosphotransferase (APT) family); SHG26831.1 (Hypothetical protein); SHG20856.1 (Conserved protein containing a Zn-ribbon-like motif, possibly RNA-bind); SHG20880.1 (Pimeloyl-ACP methyl ester carboxylesterase); SHG55247.1 (Uncharacterized membrane protein, YccA/Bax inhibitor family); SHG70197.1 (Platelet-activating factor acetylhydrolase, isoform II); SHG70229.1 (Hypothetical protein); SHG67116.1 (Phytanoyl-CoA dioxygenase (PhyH)); SHG81233.1 (Conserved protein containing a Zn-ribbon-like motif, possibly RNA-bind); SHG92611.1 (Alpha/beta hydrolase fold); SHG92651.1 (Alpha/beta hydrolase fold); SHH11383.1 (TAP-like protein)
TAP-like protein, and Putative stress-induced transcription regulator: SHE51737.1 (Alpha/beta hydrolase fold); SHE66945.1 (Alpha/beta hydrolase fold); SHE66985.1 (TAP-like protein); SHF16569.1 (Alpha/beta hydrolase fold); SHF16600.1 (Ankyrin repeat-containing protein); SHF40828.1 (Conserved TM helix); SHF40852.1 (TAP-like protein); SHF40879.1 (TAP-like protein); SHF62989.1 (Hypothetical protein); SHF63017.1 (Alpha/beta hydrolase fold); SHF87120.1 (TAP-like protein); SHF89053.1 (TAP-like protein); SHG11331.1 (TAP-like protein); SHG24287.1 (TAP-like protein); SHG26352.1 (Conserved protein containing a Zn-ribbon-like motif, possibly RNA-bind); SHG26775.1 (Alpha/beta hydrolase fold); SHG26804.1 (Predicted kinase, aminoglycoside phosphotransferase (APT) family); SHG26831.1 (Hypothetical protein); SHG20856.1 (Conserved protein containing a Zn-ribbon-like motif, possibly RNA-bind); SHG20880.1 (Pimeloyl-ACP methyl ester carboxylesterase); SHG55247.1 (Uncharacterized membrane protein, YccA/Bax inhibitor family); SHG70197.1 (Platelet-activating factor acetylhydrolase, isoform II); SHG70229.1 (Hypothetical protein); SHG67116.1 (Phytanoyl-CoA dioxygenase (PhyH)); SHG81233.1 (Conserved protein containing a Zn-ribbon-like motif, possibly RNA-bind); SHG92611.1 (Alpha/beta hydrolase fold); SHG92651.1 (Alpha/beta hydrolase fold); SHH11383.1 (TAP-like protein)
TAP-like protein, and Putative stress-induced transcription regulator: SHE51737.1 (Alpha/beta hydrolase fold); SHE66945.1 (Alpha/beta hydrolase fold); SHE66985.1 (TAP-like protein); SHF16569.1 (Alpha/beta hydrolase fold); SHF16600.1 (Ankyrin repeat-containing protein); SHF40828.1 (Conserved TM helix); SHF40852.1 (TAP-like protein); SHF40879.1 (TAP-like protein); SHF62989.1 (Hypothetical protein); SHF63017.1 (Alpha/beta hydrolase fold); SHF87120.1 (TAP-like protein); SHF89053.1 (TAP-like protein); SHG11331.1 (TAP-like protein); SHG24287.1 (TAP-like protein); SHG26352.1 (Conserved protein containing a Zn-ribbon-like motif, possibly RNA-bind); SHG20856.1 (Conserved protein containing a Zn-ribbon-like motif, possibly RNA-bind); SHG20880.1 (Pimeloyl-ACP methyl ester carboxylesterase); SHG55247.1 (Uncharacterized membrane protein, YccA/Bax inhibitor family); SHG67116.1 (Phytanoyl-CoA dioxygenase (PhyH)); SHG81233.1 (Conserved protein containing a Zn-ribbon-like motif, possibly RNA-bind); SHG92611.1 (Alpha/beta hydrolase fold); SHG92651.1 (Alpha/beta hydrolase fold); SHH11383.1 (TAP-like protein)
TAP-like protein: SHE51737.1 (Alpha/beta hydrolase fold); SHE66945.1 (Alpha/beta hydrolase fold); SHE66985.1 (TAP-like protein); SHF40828.1 (Conserved TM helix); SHF40852.1 (TAP-like protein); SHF40879.1 (TAP-like protein); SHF87120.1 (TAP-like protein); SHF89053.1 (TAP-like protein); SHG11331.1 (TAP-like protein); SHG24287.1 (TAP-like protein); SHG55247.1 (Uncharacterized membrane protein, YccA/Bax inhibitor family); SHG67116.1 (Phytanoyl-CoA dioxygenase (PhyH)); SHG92611.1 (Alpha/beta hydrolase fold); SHG92651.1 (Alpha/beta hydrolase fold); SHH11383.1 (TAP-like protein)
TAP-like protein: SHE51737.1 (Alpha/beta hydrolase fold); SHE66945.1 (Alpha/beta hydrolase fold); SHE66985.1 (TAP-like protein); SHF89053.1 (TAP-like protein); SHG11331.1 (TAP-like protein); SHG24287.1 (TAP-like protein); SHG55247.1 (Uncharacterized membrane protein, YccA/Bax inhibitor family); SHG92611.1 (Alpha/beta hydrolase fold); SHG92651.1 (Alpha/beta hydrolase fold); SHH11383.1 (TAP-like protein)
Peptidase S33 tripeptidyl aminopeptidase-like, C-terminal: SHE66985.1 (TAP-like protein); SHF89053.1 (TAP-like protein); SHG11331.1 (TAP-like protein); SHG24287.1 (TAP-like protein); SHH11383.1 (TAP-like protein)
Mixed, incl. Cysteine dioxygenase type I, and Thiosulfate sulfurtransferase activity: SHE70423.1 (Hypothetical protein); SHE70455.1 (Hypothetical protein); SHG04113.1 (Hypothetical protein); SHG04147.1 (Rhodanese-related sulfurtransferase); SHG04179.1 (Cysteine dioxygenase type I); SHG04255.1 (Iron complex transport system ATP-binding protein)
Mostly uncharacterized, incl. Platelet-activating factor acetylhydrolase, isoform II, and Peptidyl-lysine modification to peptidyl-hypusine: SHG72906.1 (Hypothetical protein); SHG72950.1 (F5/8 type C domain-containing protein); SHG72984.1 (Hypothetical protein); SHG73023.1 (Hypothetical protein); SHG73063.1 (Hypothetical protein); SHG73092.1 (Hypothetical protein); SHG72792.1 (Hypothetical protein); SHG72827.1 (Hypothetical protein); SHG72864.1 (Haemagluttinin repeat-containing protein); SHG87821.1 (Platelet-activating factor acetylhydrolase, isoform II); SHG87853.1 (Hypothetical protein)
Peptidyl-lysine modification to peptidyl-hypusine, and Quorum sensing: SHG72950.1 (F5/8 type C domain-containing protein); SHG72984.1 (Hypothetical protein); SHG73023.1 (Hypothetical protein); SHG73092.1 (Hypothetical protein); SHG72864.1 (Haemagluttinin repeat-containing protein)
Mostly uncharacterized, incl. Short chain dehydrogenase, and Leucine-rich repeat domain superfamily: SHE46722.1 (Hypothetical protein); SHE46758.1 (Protein of unknown function); SHF10784.1 (Hypothetical protein); SHF10854.1 (Low affinity iron permease); SHF32303.1 (Hypothetical protein); SHF32335.1 (MerR family transcriptional regulator, redox-sensitive transcriptional); kptA (Putative RNA 2'-phosphotransferase); SHF58813.1 (Acetyltransferase (GNAT) family protein); SHF58838.1 (ADP-ribosylglycohydrolase); SHF88697.1 (Hypothetical protein); SHF88722.1 (Enoyl-(Acyl carrier protein) reductase)
Mixed, incl. Short chain dehydrogenase, and Leucine-rich repeat domain superfamily: SHE46722.1 (Hypothetical protein); SHE46758.1 (Protein of unknown function); SHF58813.1 (Acetyltransferase (GNAT) family protein); SHF58838.1 (ADP-ribosylglycohydrolase); SHF88697.1 (Hypothetical protein); SHF88722.1 (Enoyl-(Acyl carrier protein) reductase)
Mixed, incl. Protein of unknown function DUF664, and Glyoxalase-like domain, group 6: SHE76494.1 (Lysophospholipase L1); SHE46947.1 (Phosphatidylinositol alpha 1,6-mannosyltransferase); mshD (Mycothiol synthase); SHE55415.1 (Protein of unknown function); SHE64837.1 (L-gulonolactone oxidase); SHE64874.1 (D-serine deaminase, pyridoxal phosphate-dependent); SHF00937.1 (TIGR03086 family protein); SHF06774.1 (Uncharacterized damage-inducible protein DinB (forms a four-helix bund); SHF07301.1 (Hypothetical protein); SHF07334.1 (Sugar diacid utilization regulator); SHF07368.1 (Metabolite-proton symporter); SHF07408.1 (3-hydroxybutyrate dehydrogenase); SHF07444.1 (Transcriptional regulator, TetR family); SHF07479.1 (MFS transporter, DHA2 family, multidrug resistance protein); mca (Mycothiol S-conjugate amidase); alloC (Predicted arabinose efflux permease, MFS family); SHF32958.1 (Protein of unknown function); SHF33614.1 (Protein of unknown function); SHF36129.1 (Hypothetical protein); SHF36183.1 (Mycothiol synthase); SHF46355.1 (Hypothetical protein); SHF56323.1 (Hypothetical protein); SHF56356.1 (Predicted DNA-binding transcriptional regulator YafY, contains an HTH ); SHF67652.1 (Hypothetical protein); SHF82510.1 (Predicted arabinose efflux permease, MFS family); SHF82536.1 (Transcriptional regulator, ArsR family); SHF82590.1 (Transcriptional regulator, TetR family); SHF83314.1 (Hypothetical protein); SHF83341.1 (Hypothetical protein); SHF83367.1 (Lysophospholipase L1); SHF90915.1 (Protein of unknown function); SHF91236.1 (Protein of unknown function); SHF92095.1 (Hypothetical protein); SHF93276.1 (Predicted DNA-binding transcriptional regulator YafY, contains an HTH ); SHF93301.1 (Protein of unknown function); SHF93946.1 (Conserved hypothetical protein); SHF93976.1 (Conserved hypothetical protein); SHF81013.1 (Hypothetical protein); SHG15141.1 (Protein of unknown function); SHG25205.1 (Protein of unknown function); SHG25411.1 (Xylitol oxidase); SHG25750.1 (Probable phosphomutase, MSMEG_4193 family); mshB (N-acetyl-1-D-myo-inositol-2-amino-2-deoxy-alpha- D-glucopyranoside dea); SHG51977.1 (Sugar diacid utilization regulator); SHG52009.1 (3-hydroxybutyrate dehydrogenase); SHG52069.1 (Hypothetical protein); SHG52102.1 (N-acetylglucosaminyl deacetylase, LmbE family); SHG52132.1 (Hypothetical protein); SHG52174.1 (Hypothetical protein); SHG90595.1 (DSBA-like thioredoxin domain-containing protein); SHG96383.1 (Predicted DNA-binding transcriptional regulator YafY, contains an HTH ); SHG96419.1 (Hypothetical protein); mshC (L-cysteine:1D-myo-inositol 2-amino-2-deoxy-alpha-D-glucopyranoside lig); SHG96816.1 (Hypothetical protein); SHG99853.1 (N-acetylglucosaminyl deacetylase, LmbE family)
Mixed, incl. Protein of unknown function DUF664, and Glyoxalase-like domain, group 6: SHE76494.1 (Lysophospholipase L1); SHE46947.1 (Phosphatidylinositol alpha 1,6-mannosyltransferase); mshD (Mycothiol synthase); SHE55415.1 (Protein of unknown function); SHE64837.1 (L-gulonolactone oxidase); SHE64874.1 (D-serine deaminase, pyridoxal phosphate-dependent); SHF00937.1 (TIGR03086 family protein); SHF06774.1 (Uncharacterized damage-inducible protein DinB (forms a four-helix bund); mca (Mycothiol S-conjugate amidase); SHF32958.1 (Protein of unknown function); SHF33614.1 (Protein of unknown function); SHF36129.1 (Hypothetical protein); SHF46355.1 (Hypothetical protein); SHF56323.1 (Hypothetical protein); SHF56356.1 (Predicted DNA-binding transcriptional regulator YafY, contains an HTH ); SHF67652.1 (Hypothetical protein); SHF83314.1 (Hypothetical protein); SHF83341.1 (Hypothetical protein); SHF83367.1 (Lysophospholipase L1); SHF90915.1 (Protein of unknown function); SHF91236.1 (Protein of unknown function); SHF92095.1 (Hypothetical protein); SHF93276.1 (Predicted DNA-binding transcriptional regulator YafY, contains an HTH ); SHF93301.1 (Protein of unknown function); SHF93946.1 (Conserved hypothetical protein); SHF93976.1 (Conserved hypothetical protein); SHG15141.1 (Protein of unknown function); SHG25205.1 (Protein of unknown function); SHG25411.1 (Xylitol oxidase); SHG25750.1 (Probable phosphomutase, MSMEG_4193 family); mshB (N-acetyl-1-D-myo-inositol-2-amino-2-deoxy-alpha- D-glucopyranoside dea); SHG90595.1 (DSBA-like thioredoxin domain-containing protein); SHG96383.1 (Predicted DNA-binding transcriptional regulator YafY, contains an HTH ); SHG96419.1 (Hypothetical protein); mshC (L-cysteine:1D-myo-inositol 2-amino-2-deoxy-alpha-D-glucopyranoside lig); SHG96816.1 (Hypothetical protein); SHG99853.1 (N-acetylglucosaminyl deacetylase, LmbE family)
Mixed, incl. Protein of unknown function DUF664, and Glyoxalase-like domain, group 6: mshD (Mycothiol synthase); SHE55415.1 (Protein of unknown function); SHF00937.1 (TIGR03086 family protein); SHF06774.1 (Uncharacterized damage-inducible protein DinB (forms a four-helix bund); mca (Mycothiol S-conjugate amidase); SHF32958.1 (Protein of unknown function); SHF33614.1 (Protein of unknown function); SHF36129.1 (Hypothetical protein); SHF46355.1 (Hypothetical protein); SHF56323.1 (Hypothetical protein); SHF56356.1 (Predicted DNA-binding transcriptional regulator YafY, contains an HTH ); SHF67652.1 (Hypothetical protein); SHF90915.1 (Protein of unknown function); SHF91236.1 (Protein of unknown function); SHF92095.1 (Hypothetical protein); SHF93276.1 (Predicted DNA-binding transcriptional regulator YafY, contains an HTH ); SHF93301.1 (Protein of unknown function); SHF93946.1 (Conserved hypothetical protein); SHF93976.1 (Conserved hypothetical protein); SHG15141.1 (Protein of unknown function); SHG25205.1 (Protein of unknown function); SHG25750.1 (Probable phosphomutase, MSMEG_4193 family); mshB (N-acetyl-1-D-myo-inositol-2-amino-2-deoxy-alpha- D-glucopyranoside dea); SHG90595.1 (DSBA-like thioredoxin domain-containing protein); SHG96383.1 (Predicted DNA-binding transcriptional regulator YafY, contains an HTH ); SHG96419.1 (Hypothetical protein); mshC (L-cysteine:1D-myo-inositol 2-amino-2-deoxy-alpha-D-glucopyranoside lig); SHG96816.1 (Hypothetical protein); SHG99853.1 (N-acetylglucosaminyl deacetylase, LmbE family)
Protein of unknown function DUF664, and Glyoxalase-like domain, group 6: SHF00937.1 (TIGR03086 family protein); SHF06774.1 (Uncharacterized damage-inducible protein DinB (forms a four-helix bund); SHF32958.1 (Protein of unknown function); SHF33614.1 (Protein of unknown function); SHF46355.1 (Hypothetical protein); SHF56323.1 (Hypothetical protein); SHF56356.1 (Predicted DNA-binding transcriptional regulator YafY, contains an HTH ); SHF67652.1 (Hypothetical protein); SHF90915.1 (Protein of unknown function); SHF91236.1 (Protein of unknown function); SHF92095.1 (Hypothetical protein); SHF93276.1 (Predicted DNA-binding transcriptional regulator YafY, contains an HTH ); SHF93301.1 (Protein of unknown function); SHG25205.1 (Protein of unknown function); SHG96383.1 (Predicted DNA-binding transcriptional regulator YafY, contains an HTH ); SHG96419.1 (Hypothetical protein); SHG96816.1 (Hypothetical protein)
Protein of unknown function DUF664, and Glyoxalase-like domain, group 6: SHF00937.1 (TIGR03086 family protein); SHF06774.1 (Uncharacterized damage-inducible protein DinB (forms a four-helix bund); SHF32958.1 (Protein of unknown function); SHF33614.1 (Protein of unknown function); SHF46355.1 (Hypothetical protein); SHF67652.1 (Hypothetical protein); SHF90915.1 (Protein of unknown function); SHF91236.1 (Protein of unknown function); SHF92095.1 (Hypothetical protein); SHG25205.1 (Protein of unknown function); SHG96816.1 (Hypothetical protein)
Protein of unknown function DUF664, and Glyoxalase-like domain, group 6: SHF32958.1 (Protein of unknown function); SHF33614.1 (Protein of unknown function); SHF67652.1 (Hypothetical protein); SHF90915.1 (Protein of unknown function); SHF92095.1 (Hypothetical protein); SHG96816.1 (Hypothetical protein)
Mixed, incl. Mycothiol metabolic process, and Nuclear protein-containing complex: mshD (Mycothiol synthase); SHE55415.1 (Protein of unknown function); mca (Mycothiol S-conjugate amidase); SHF36129.1 (Hypothetical protein); SHF93946.1 (Conserved hypothetical protein); SHF93976.1 (Conserved hypothetical protein); SHG15141.1 (Protein of unknown function); SHG25750.1 (Probable phosphomutase, MSMEG_4193 family); mshB (N-acetyl-1-D-myo-inositol-2-amino-2-deoxy-alpha- D-glucopyranoside dea); SHG90595.1 (DSBA-like thioredoxin domain-containing protein); mshC (L-cysteine:1D-myo-inositol 2-amino-2-deoxy-alpha-D-glucopyranoside lig)
Mycothiol metabolic process, and DSBA-like thioredoxin domain: mshD (Mycothiol synthase); SHE55415.1 (Protein of unknown function); mca (Mycothiol S-conjugate amidase); mshB (N-acetyl-1-D-myo-inositol-2-amino-2-deoxy-alpha- D-glucopyranoside dea); SHG90595.1 (DSBA-like thioredoxin domain-containing protein); mshC (L-cysteine:1D-myo-inositol 2-amino-2-deoxy-alpha-D-glucopyranoside lig)
D-arabinono-1,4-lactone oxidase , and D-serine metabolic process: SHE76494.1 (Lysophospholipase L1); SHE46947.1 (Phosphatidylinositol alpha 1,6-mannosyltransferase); SHE64837.1 (L-gulonolactone oxidase); SHE64874.1 (D-serine deaminase, pyridoxal phosphate-dependent); SHG25411.1 (Xylitol oxidase)
Mixed, incl. CdaR, GGDEF-like domain, and Synthesis and degradation of ketone bodies: SHF07301.1 (Hypothetical protein); SHF07334.1 (Sugar diacid utilization regulator); SHF07368.1 (Metabolite-proton symporter); SHF07408.1 (3-hydroxybutyrate dehydrogenase); SHF07444.1 (Transcriptional regulator, TetR family); SHF07479.1 (MFS transporter, DHA2 family, multidrug resistance protein); alloC (Predicted arabinose efflux permease, MFS family); SHF36183.1 (Mycothiol synthase); SHF82510.1 (Predicted arabinose efflux permease, MFS family); SHF82536.1 (Transcriptional regulator, ArsR family); SHF82590.1 (Transcriptional regulator, TetR family); SHF81013.1 (Hypothetical protein); SHG51977.1 (Sugar diacid utilization regulator); SHG52009.1 (3-hydroxybutyrate dehydrogenase); SHG52069.1 (Hypothetical protein); SHG52102.1 (N-acetylglucosaminyl deacetylase, LmbE family); SHG52132.1 (Hypothetical protein); SHG52174.1 (Hypothetical protein)
Mixed, incl. Tetracyclin repressor-like, C-terminal, group 31, and Major facilitator, sugar transporter-like: SHF07301.1 (Hypothetical protein); SHF07334.1 (Sugar diacid utilization regulator); SHF07368.1 (Metabolite-proton symporter); SHF07408.1 (3-hydroxybutyrate dehydrogenase); SHF07444.1 (Transcriptional regulator, TetR family); SHF07479.1 (MFS transporter, DHA2 family, multidrug resistance protein); alloC (Predicted arabinose efflux permease, MFS family); SHF36183.1 (Mycothiol synthase); SHF82510.1 (Predicted arabinose efflux permease, MFS family); SHF82536.1 (Transcriptional regulator, ArsR family); SHF82590.1 (Transcriptional regulator, TetR family); SHF81013.1 (Hypothetical protein)
